Oxidative phosphorylation - Flavobacterium nakdongense
KEGG pathway fnd00190
Organism: Flavobacterium nakdongense (Prokaryotes > Bacteria > Bacteroidota > Flavobacterium)
Projected from a reference pathway through KEGG orthologs, so not all of it need apply to this organism.
Only part of this genome's gene assignments is listed here.
Class: Metabolism > Energy metabolism

Reactions:
* Ubiquinone + NADH + H+ => Ubiquinol + NAD+. Ubiquinone + NADH + H+ + 4 H+ <=> Ubiquinol + NAD+ + 4 H+ (R11945, EC 7.1.1.2). Catalysed by NADH-quinone oxidoreductase subunit A: RF683_01290; NADH-quinone oxidoreductase subunit D: nuoD (RF683_01275); NADH-quinone oxidoreductase subunit F: nuoF (RF683_01265); NADH-quinone oxidoreductase subunit H: nuoH (RF683_01255); NADH-quinone oxidoreductase subunit K: nuoK (RF683_01240); NADH-quinone oxidoreductase subunit L: nuoL (RF683_01235).

Other genes on the map:
* ppk1 (RF683_04500): polyphosphate kinase [K00937; EC 2.7.4.1]
* RF683_08610: inorganic diphosphatase [K01507; EC 3.6.1.1]
* atpB (RF683_01030): F-type H+-transporting ATPase subunit a [K02108]
* atpE (RF683_01035): F-type H+-transporting ATPase subunit c [K02110]
* atpA (RF683_01050): F-type H+/Na+-transporting ATPase subunit alpha [K02111; EC 7.1.2.2, 7.2.2.1]
* atpD (RF683_01190): F-type H+/Na+-transporting ATPase subunit beta [K02112; EC 7.1.2.2, 7.2.2.1]
* atpH (RF683_01045): F-type H+-transporting ATPase subunit delta [K02113]
* atpG (RF683_01055): F-type H+-transporting ATPase subunit gamma [K02115]
* cyoE (RF683_09075): heme o synthase [K02257; EC 2.5.1.141]

Modules complete in this genome:
* NADH:quinone oxidoreductase, prokaryotes (M00144)
* F-type ATPase, prokaryotes and chloroplasts (M00157)
